One subsystem of phaeogem Laminaria digitata MALE, a genome-scale metabolic model of Laminaria digitata: 5 reactions and 53 genes.

1. glycogen phosphorylase
   a glycogen + phosphate -> an α-limit dextrin + α-D-glucopyranose 1-phosphate  (cytosol)
   Genes: (L_digitata_M_contig22575_1_1) or (L_digitata_M_contig110670_1_1) or (L_digitata_M_contig36449_5_1) or (L_digitata_M_contig10712_2_1) or (L_digitata_M_contig1041_7_1)

2. alpha-D-Glucose 1-phosphate 1,6-phosphomutase
   α-D-glucopyranose 1-phosphate <-> D-glucopyranose 6-phosphate  (cytosol)
   Genes: (L_digitata_M_contig53624_1_1 and L_digitata_M_contig6005_1_1 and L_digitata_M_contig1284_1_3) or (L_digitata_M_contig12182_2_1) or (L_digitata_M_contig64548_1_1) or (L_digitata_M_contig291_2_3) or (L_digitata_M_contig30592_1_1) or (L_digitata_M_contig6005_1_1) or (L_digitata_M_contig66279_1_1 and L_digitata_M_contig64860_1_1 and L_digitata_M_contig12029_2_1 and L_digitata_M_contig35802_1_1 and L_digitata_M_contig64548_1_1 and L_digitata_M_contig71568_1_1) or (L_digitata_M_contig39_3_1) or (L_digitata_M_contig71627_1_2 and L_digitata_M_contig77109_1_1 and L_digitata_M_contig30592_1_1) or (L_digitata_M_contig71627_1_2) or (L_digitata_M_contig64860_1_1) or (L_digitata_M_contig70808_1_1) or (L_digitata_M_contig71568_1_1 and L_digitata_M_contig35802_1_1) or (L_digitata_M_contig71627_1_2 and L_digitata_M_contig77109_1_1) or (L_digitata_M_contig35802_2_1 and L_digitata_M_contig6789_4_3) or (L_digitata_M_contig12029_2_1 and L_digitata_M_contig64860_1_1 and L_digitata_M_contig64548_1_1 and L_digitata_M_contig66279_1_1) or (L_digitata_M_contig135956_1_1 and L_digitata_M_contig121290_1_1 and L_digitata_M_contig82422_2_1) or (L_digitata_M_contig35802_2_1) or (L_digitata_M_contig124856_1_1 and L_digitata_M_contig117196_1_1) or (L_digitata_M_contig146406_1_1) or (L_digitata_M_contig6005_1_1 and L_digitata_M_contig1284_1_3) or (L_digitata_M_contig77109_1_1) or (L_digitata_M_contig12029_2_1 and L_digitata_M_contig64548_1_1) or (L_digitata_M_contig12029_2_1) or (L_digitata_M_contig6789_4_3) or (L_digitata_M_contig66279_1_1) or (L_digitata_M_contig69244_1_1) or (L_digitata_M_contig130811_1_1) or (L_digitata_M_contig35802_1_1) or (L_digitata_M_contig100137_2_1) or (L_digitata_M_contig139067_2_1)

3. Amylomaltase (maltotriose)
   maltotetraose + D-glucopyranose <-> maltotriose + maltose  (cytosol)
   Genes: L_digitata_M_contig25752_1_1

4. Maltodextrin glucosidase (maltotriose)
   maltotriose + H2O -> maltose + D-glucopyranose  (cytosol)
   Genes: (L_digitata_M_contig30549_1_1) or (L_digitata_M_contig9779_1_1) or (L_digitata_M_contig47330_1_1) or (L_digitata_M_contig21214_2_1) or (L_digitata_M_contig119425_1_1 and L_digitata_M_contig22289_1_2 and L_digitata_M_contig36802_1_1) or (L_digitata_M_contig129876_1_1)

5. hexokinase
   D-glucopyranose + ATP -> D-glucopyranose 6-phosphate + ADP + H+  (cytosol)
   Genes: (L_digitata_M_contig131474_1_1 and L_digitata_M_contig90783_1_1 and L_digitata_M_contig33496_1_1 and L_digitata_M_contig148396_1_1) or (L_digitata_M_contig23390_1_1) or (L_digitata_M_contig33496_1_1) or (L_digitata_M_contig70517_1_1) or (L_digitata_M_contig24150_1_1) or (L_digitata_M_contig74651_2_1 and L_digitata_M_contig23180_1_1) or (L_digitata_M_contig3802_3_1) or (L_digitata_M_contig74651_2_1) or (L_digitata_M_contig131474_1_1 and L_digitata_M_contig90783_1_1 and L_digitata_M_contig148396_1_1) or (L_digitata_M_contig151560_1_1) or (L_digitata_M_contig131474_1_1) or (L_digitata_M_contig23180_1_1)

Subsystem: glycogen degradation I